UDP-N-acetyl-alpha-D-glucosamine biosynthesis in Psychromicrobium silvestre

Class: Nucleotide-sugar biosynthesis. Proteins placed by automatic annotation (unreviewed entries).

Sub-pathway: UDP-N-acetyl-alpha-D-glucosamine from N-acetyl-alpha-D-glucosamine 1-phosphate
Step 1 of 1: UDP-N-acetylglucosamine diphosphorylase (EC 2.7.7.23); glucosamine-1-phosphate N-acetyltransferase (EC 2.3.1.157). Genes: glmU (FHU41_002820, A0A7Y9LW13)
  N-acetyl-alpha-D-glucosamine 1-phosphate + UTP + H(+) = UDP-N-acetyl-alpha-D-glucosamine + diphosphate [RHEA:13509]
  alpha-D-glucosamine 1-phosphate + acetyl-CoA = N-acetyl-alpha-D-glucosamine 1-phosphate + CoA + H(+) [RHEA:13725]
